EMBL GEMs Flexilinea flocculi TC1, a genome-scale metabolic model of Flexilinea flocculi TC1: subsystems with one or two reactions
The model file names no subsystems; reactions are grouped by the subsystem or pathway that their identifiers have in BiGG, VMH, KEGG or MetaCyc, so a group may be only a fragment of its pathway.

Glycolysis
1. Dehydrogluconokinase (2DHGLCK), EC 2.7.1.13
   ATP + 2 H+ + 2-Dehydro-D-gluconate → ADP + 6-Phospho-2-dehydro-D-gluconate  (cytosol)
   Genes: WP_062278424.1
2. Phosphogluconate 2 dehydrogenase (PGLCNDH), EC 1.1.1.43
   NADPH + 6-Phospho-2-dehydro-D-gluconate ⇌ 6-Phospho-D-gluconate + 2 H+ + NADP+  (cytosol)
   Genes: WP_082174789.1

Tyrosine metabolism
1. 5 carboxymethyl 2 hydroxymuconate delta isomerase (5CM2HMUDI), EC 5.3.3.10
   5-Carboxymethyl-2-hydroxymuconate → 5-Carboxy-2-oxohept-3-enedioate  (cytosol)
2. 2-hydroxyhepta-2,4-diene-1,7-dioate isomerase (HHDDI)
   2-Hydroxyhepta-2-4-dienedioate ⇌ 2-Oxohept-3-ene-1,7-dioate  (cytosol)
   Genes: WP_062281799.1 or WP_062282098.1

Carbohydrate Metabolism
1. Acetolactate decarboxylase (ACLDC), EC 4.1.1.5
   (S)-2-Acetolactate + H+ → CO2 + R Acetoin  (cytosol)
   Genes: WP_062281232.1

Riboflavin metabolism
1. ACP1 FMN (ACP1_FMN), EC 3.1.3.2
   FMN + H2O → Phosphate + Riboflavin  (cytosol)
   Genes: WP_082174795.1

Propanoate metabolism
1. Acetyl-CoA synthase (propionate) (ACS2), EC 6.2.1.17
   ATP + CoA + Propionate (n-C3:0) → AMP + Propanoyl-CoA + Diphosphate  (cytosol)
   Genes: WP_082174695.1
2. Propionyl-CoA carboxylase (PPCOAC), EC 6.4.1.3
   ATP + Bicarbonate + Propanoyl-CoA → ADP + H+ + (S)-Methylmalonyl-CoA + Phosphate  (cytosol)
   Genes: WP_062276889.1

Alternate Carbon, Butanediol Metabolism
1. Acetoin dehydrogenase (ACTD2)
   CoA + NAD+ + R Acetoin → Acetaldehyde + Acetyl-CoA + H+ + NADH  (cytosol)

Nucleotide Metabolism
1. Adenylate kinase (Inorganic triphosphate) (ADK2), EC 2.7.4.3
   AMP + Inorganic triphosphate ⇌ ADP + Diphosphate  (cytosol)
   Genes: WP_062278528.1
2. CTP synthase  NH3 (CTPS1), EC 6.3.4.2
   ATP + Ammonium + UTP → ADP + CTP + 2 H+ + Phosphate  (cytosol)
   Genes: WP_062279162.1 or WP_062283438.1

Nucleotides
1. Adenylate kinase (d form) (ADKd)
   DAMP + DATP ⇌ 2 DADP  (cytosol)
   Genes: WP_062278528.1

Purine synthesis
1. Adenosine kinase (ADNK3)
   Adenosine + GTP → AMP + GDP + H+  (cytosol)
   Genes: WP_062280432.1
2. Adenosine kinase (ADNK4)
   Adenosine + DGTP → AMP + DGDP + H+  (cytosol)
   Genes: WP_062280432.1

Purine metabolism
1. AICART2, EC 6.3.4.23
   5-Amino-1-(5-Phospho-D-ribosyl)imidazole-4-carboxamide + ATP + Formate → ADP + 5-Formamido-1-(5-phospho-D-ribosyl)imidazole-4-carboxamide + Phosphate  (cytosol)
2. Nucleoside diphosphate kinase  ATPIDP (NDPK9), EC 2.7.4.6
   ATP + IDP → ADP + ITP  (cytosol)
   Genes: WP_062282917.1

Glycerolipid metabolism
1. Alcohol dehydrogenase  glycerol  NADP (ALCD19y), EC 1.1.1.72
   D-Glyceraldehyde + H+ + NADPH → Glycerol + NADP+  (cytosol)
   Genes: WP_062281670.1
2. Dihydroxyacetone kinase (DHAK), EC 2.7.1.29
   ATP + Dihydroxyacetone → ADP + Dihydroxyacetone phosphate + H+  (cytosol)
   Genes: WP_062278377.1 or WP_062279297.1

Tryptophan metabolism
1. Aldehyde dehydrogenase (indole-3-acetaldehyde, NAD) (ALDD20x), EC 1.2.1.3
   H2O + NAD+ + Indole 3 acetaldehyde → 2 H+ + NADH + Indole 3 acetate  (cytosol)
2. Tryptophan transaminase (TRPTA), EC 2.6.1.27
   2-Oxoglutarate + L-Tryptophan ⇌ L-Glutamate + Indolepyruvate  (cytosol)
   Genes: WP_062277351.1 or WP_062282828.1 or WP_062282830.1 or WP_082174602.1

ATP-driven transport
1. L-arginine transport via ABC system (ARGabc), EC 3.6.3.21
   ATP [cytosol] + H2O [cytosol] + L-Arginine [extracellular space] → ADP [cytosol] + L-Arginine [cytosol] + H+ [cytosol] + Phosphate [cytosol]
   Genes: WP_062278043.1 and WP_062280807.1 and WP_082174657.1
2. L-threonine transport via ABC system (THRabc)
   ATP [cytosol] + H2O [cytosol] + L-Threonine [extracellular space] → ADP [cytosol] + H+ [cytosol] + Phosphate [cytosol] + L-Threonine [cytosol]
   Genes: WP_062279960.1 and WP_062279963.1 and WP_062279965.1 and WP_062279971.1 and WP_062281361.1

Butanoate metabolism
1. R R  butanediol dehydrogenase (BTDD_RR), EC 1.1.1.4
   NAD+ + R R 2 3 Butanediol ⇌ H+ + NADH + R Acetoin  (cytosol)
   Genes: WP_062280285.1
2. HCO3 equilibration reaction (HCO3E), EC 4.2.1.1
   CO2 + H2O ⇌ H+ + Bicarbonate  (cytosol)
   Genes: none (spontaneous)

Oxidative Phosphorylation
1. Calcium transport via ABC system (CA2abc), EC 3.6.3.8
   ATP [cytosol] + H2O [cytosol] + Calcium [extracellular space] → ADP [cytosol] + Calcium [cytosol] + H+ [cytosol] + Phosphate [cytosol]
   Genes: WP_062280120.1
2. Thioredoxin reductase (NADPH) (TRDR), EC 1.8.1.9
   H+ + NADPH + Oxidized thioredoxin → NADP+ + Reduced thioredoxin  (cytosol)
   Genes: WP_062277971.1 or (WP_062277971.1 and WP_062282271.1) or (WP_062277971.1 and WP_062283254.1)

Cellulose Metabolism
1. Cellobiose phosphorylase (CEPA), EC 2.4.1.20
   Phosphate + Cellobiose ⇌ D-Glucose 1-phosphate + D-Glucose  (cytosol)
   Genes: WP_062277682.1

Secondary transporters
1. 2-dehydro-3-deoxy-D-gluconate transport via proton symport, reversible (DDGLCNt2r)
   2-Dehydro-3-deoxy-D-gluconate [extracellular space] + H+ [extracellular space] ⇌ 2-Dehydro-3-deoxy-D-gluconate [cytosol] + H+ [cytosol]
2. D sorbitol transport in via proton symport (SBTt2)
   H+ [extracellular space] + D-Sorbitol [extracellular space] → H+ [cytosol] + D-Sorbitol [cytosol]

Lysine biosynthesis
1. Dihydrodipicolinate reductase (NADH) reversible (DHDPRx_r), EC 1.3.1.26
   2,3-Dihydrodipicolinate + H+ + NADH ⇌ NAD+ + 2,3,4,5-Tetrahydrodipicolinate  (cytosol)

Polyprenyl Metabolism
1. Decaprenyl synthase (DPPS), EC 2.5.1.91
   Farnesyl diphosphate + 7 Isopentenyl diphosphate → 7 Diphosphate + All trans Decaprenyl diphosphate  (cytosol)
   Genes: WP_062277149.1
2. Undecaprenyl-diphosphate synthase (UDPDPS)
   Isopentenyl diphosphate + All trans Decaprenyl diphosphate → Diphosphate + Undecaprenyl diphosphate  (cytosol)
   Genes: WP_062277149.1

Galactose metabolism
1. Beta-glucuronidase (tryptophanyl) (GLCAASE3)
   H2O + Tryptophanyl-beta-D-glucuronide → D-Glucuronate + H+ + L-Tryptophan  (cytosol)
2. Glucuronosyltransferase (tryptophanyl) (GLCURT)
   L-Tryptophan + UDP-D-glucuronate ⇌ UDP + Tryptophanyl-beta-D-glucuronide  (cytosol)

Glucan Metabolism
1. Glucan hydrolysis by beta-1,4- and beta-1,3 glucosidase (GLS)
   3 H2O + Beta-1,3/1,4-glucan (Barley, n=4, Glc beta1->3,4 Glc) → 4 D-Glucose  (cytosol)
   Genes: WP_062279360.1
2. Glucan hydrolysis by beta-1,4- and beta-1,3 glucosidase (GLS2)
   5 H2O + Beta-1,3/1,4-glucan (Barley, n=6, Glc beta1->3,4 Glc) → 6 D-Glucose  (cytosol)
   Genes: WP_062279360.1

Glyoxylate Metabolism
1. Glycolate dehydrogenase (NAD) (GLYCLTDx), EC 1.1.1.79
   Glyoxylate + H+ + NADH → Glycolate + NAD+  (cytosol)
   Genes: WP_082174789.1
2. Glycolate dehydrogenase (NADP) (GLYCLTDy), EC 1.1.1.79
   Glyoxylate + H+ + NADPH → Glycolate + NADP+  (cytosol)
   Genes: WP_082174789.1

Glutathione metabolism
1. Glutathione peridoxase (GTHPi), EC 1.11.1.9
   2 Reduced glutathione + Hydrogen peroxide → Oxidized glutathione + 2 H2O  (cytosol)
   Genes: WP_062279025.1

Nitrite metabolism
1. Hydroxylamine reductase (HAMR), EC 1.7.99.1
   2 H+ + NADH + Hydroxylamine → H2O + NAD+ + Ammonium  (cytosol)
   Genes: WP_062277420.1

Carbohydrates and related molecules
1. Alpha N arabinofuranosidase (LAAF)
   3 H2O + Alpha L Arabinan → 3 L-Arabinose  (extracellular space)
   Genes: WP_062282711.1
2. Maltodextrin glucosidase  dextrin (MLTG6)
   2 H2O + Dextrin → 2 D-Glucose  (cytosol)
   Genes: WP_062279712.1

Laminarine Metabolism
1. Laminaribiase (LMN2)
   H2O + Laminaribiose → 2 D-Glucose  (cytosol)
   Genes: WP_062279360.1

Photosynthesis
1. Mehler reaction (MEHLER), EC 1.6.3.2
   H+ + NADPH + 0.5 O2 → H2O + NADP+  (cytosol)
   Genes: WP_062277693.1 or WP_062281410.1

Sulfur metabolism
1. Metanesulfonate reductase  NADPH2 (MSULR), EC 1.8.2.2
   3 H2O + 3 NADP+ + Methanethiol ⇌ 4 H+ + Methanesulfonate + 3 NADPH  (cytosol)
2. Thiosulfate Reductase (TSULR3e), EC 2.8.1.3
   2 Reduced glutathione + Thiosulfate ⇌ Oxidized glutathione + Hydrogen sulfide + Sulfite  (cytosol)

Vitamins and Cofactor Biosynthesis
1. 5,10-methylenetetrahydrofolate reductase (FADH2) (MTHFR), EC 1.7.99.5
   FADH2 + H+ + 5,10-Methylenetetrahydrofolate → 5-Methyltetrahydrofolate + FAD  (cytosol)
   Genes: WP_062282001.1
2. Phosphopantothenate-cysteine ligase (PPNCL), EC 6.3.2.5
   D-4'-Phosphopantothenate + CTP + L-Cysteine → N-((R)-4-Phosphopantothenoyl)-L-cysteine + CDP + H+ + Phosphate  (cytosol)
   Genes: WP_062281857.1

Nicotinate and nicotinamide metabolism
1. NAPRTase (NAPRT), EC 2.4.2.11
   H+ + Nicotinate + 5-Phospho-alpha-D-ribose 1-diphosphate → Nicotinate D-ribonucleotide + Diphosphate  (cytosol)
   Genes: WP_062280603.1

Biomass and maintenance functions
1. Nucleoside-triphosphatase (ATP) (NTP1), EC 3.6.4.9
   ATP + H2O → ADP + H+ + Phosphate  (cytosol)
   Genes: WP_062276827.1 or WP_062276997.1 or WP_062278747.1
2. ATP maintenance requirement (ATPM), EC 3.6.1.15, 3.6.1.3, 3.6.1.5
   ATP + H2O → ADP + H+ + Phosphate  (cytosol)
   Genes: none (spontaneous)

Nitrate Reduction Pathway
1. Nitrite Reductase (hydroxylamine forming) (NTRIR5)
   5 H+ + Nitrite + 2 Ferredoxin (reduced form 4:2) → H2O + 2 Ferredoxin (oxidized form 4:2) + Hydroxylamine  (cytosol)

Photorespiration/Glyoxylate Degredation
1. Oxalate decarboxylase (OXADC), EC 4.1.1.2
   H+ + Oxalate → CO2 + Formate  (cytosol)
   Genes: WP_062277520.1

Folate biosynthesis
1. PABB, EC 2.6.1.85
   Chorismate + Ammonium → 4-amino-4-deoxychorismate + H2O  (cytosol)

TCA cycle
1. Pyruvate carboxylase (PC), EC 6.4.1.1
   ATP + Bicarbonate + Pyruvate → ADP + H+ + Oxaloacetate + Phosphate  (cytosol)
   Genes: WP_062282920.1
2. Pyruvate dehydrogenase (dihydrolipoamide dehydrogenase) reversible (PDHcr), EC 1.8.1.4
   NAD+ + Dihydrolipoamide → H+ + NADH + Lipoamide  (cytosol)
   Genes: WP_062277819.1

Gluconeogenesis
1. Pyruvate dehydrogenase (lipoamide) (PDHa), EC 1.2.4.1
   H+ + Pyruvate + Lipoamide → CO2 + S-Acetyldihydrolipoamide  (cytosol)
   Genes: WP_062277819.1
2. Pyruvate dehydrogenase (dihydrolipoamide) reversible (PDHbr), EC 2.3.1.12
   CoA + S-Acetyldihydrolipoamide ⇌ Acetyl-CoA + Dihydrolipoamide  (cytosol)

CoA Biosynthesis
1. 4'-Phosphopantothenate:L-cysteine ligase (PPNCL3), EC 6.3.2.5
   D-4'-Phosphopantothenate + ATP + L-Cysteine → N-((R)-4-Phosphopantothenoyl)-L-cysteine + AMP + H+ + Diphosphate  (cytosol)
   Genes: WP_062281857.1

Pyridoxine Metabolism
1. Pyridoxal oxidase (PYDXO), EC 1.4.3.5
   2 Hydrogen peroxide + Pyridoxamine → 2 H2O + Ammonium + 0.5 O2 + Pyridoxal  (cytosol)

Raffinose Metabolism
1. Raffinose hydrolyzing enzyme (RAFH), EC 3.2.1.26
   H2O + Raffinose → D-Fructose + Melibiose  (cytosol)
   Genes: WP_062277894.1

Pentose and glucuronate interconversions
1. RBK Dr (RBK_Dr), EC 2.7.1.16, 2.7.1.47
   ATP + D-Ribulose → ADP + H+ + D-Ribulose 5-phosphate  (cytosol)
   Genes: WP_062283643.1

Glycogen and sucrose metabolism
1. Sucrose phosphate synthase (SPS), EC 2.4.1.14
   D-Fructose 6-phosphate + UDPglucose → H+ + Sucrose 6-phosphate + UDP  (cytosol)

Alanine, aspartate and glutamate metabolism
1. Serine-pyruvate aminotransferase (SPTc), EC 2.6.1.51
   Pyruvate + L-Serine ⇌ L-Alanine + Hydroxypyruvate  (cytosol)
   Genes: WP_062277180.1

Sulfur Cysteine and methionine metabolism
1. Ferredoxin-sulfite reductase (SULR_syn), EC 1.8.7.1
   8 H+ + Sulfite + 6 Reduced ferredoxin → 3 H2O + Hydrogen sulfide + 6 Oxidized ferredoxin  (cytosol)

Lipopolysaccharide biosynthesis
1. DTDP-4-dehydrorhamnose reductase (TDPDRRr), EC 1.1.1.133
   DTDP-L-rhamnose + NADP+ ⇌ DTDP-4-dehydro-6-deoxy-L-mannose + H+ + NADPH  (cytosol)
   Genes: WP_062283746.1

Cofactor and Prosthetic Group Metabolism
1. Hydrogen peroxide reductase (thioredoxin) (THIORDXi), EC 1.11.1.16
   Hydrogen peroxide + Reduced thioredoxin → 2 H2O + Oxidized thioredoxin  (cytosol)
   Genes: WP_062279025.1 or (WP_062281917.1 and WP_062282271.1) or (WP_062281917.1 and WP_062283254.1)

Aminosugar metabolism
1. UDP-N-acetyl-D-glucosamine 2-epimerase (Hydrolysis) (UAG2EMA), EC 5.1.3.7
   H2O + UDP-N-acetyl-D-glucosamine → N-Acetyl-D-mannosamine + H+ + UDP  (cytosol)
   Genes: WP_062277752.1